One subsystem of EMBL GEMs Nocardiopsis chromatogenes YIM 90109, a genome-scale metabolic model of Nocardiopsis chromatogenes YIM 90109: 24 reactions and 9 genes.
The model file names no subsystems; reactions are grouped by the subsystem or pathway that their identifiers have in BiGG, VMH, KEGG or MetaCyc, so a group may be only a fragment of its pathway.

reaction | equation | compartment | EC | gene rule | PMID
Murein D,D-endopeptidase (murein5px4p) (periplasm) | H2O + Two disacharide linked murein units, pentapeptide crosslinked tetrapeptide (A2pm->D-ala) (middle of chain) -> Two linked disacharide pentapeptide and tetrapeptide murein units (uncrosslinked, middle of chain) | periplasm | - | WP_017627127.1 or WP_051061582.1 | -
Murein D,D-endopeptidase (murein4px4px4p) (periplasm) | H2O + Three disacharide linked murein units (tetrapeptide crosslinked tetrapeptide (A2pm->D-ala) & tetrapeptide corsslinked tetrapeptide (A2pm->D-ala)) (middle of chain) -> Three disacharide linked murein units (tetrapeptide crosslinked tetrapeptide (A2pm->D-ala), one uncrosslinked tetrapaptide) (middle of chain) | periplasm | - | WP_017627127.1 or WP_051061582.1 | -
Murein lytic transglycosylase (murein4px4p4p) (periplasm) | Three disacharide linked murein units (tetrapeptide crosslinked tetrapeptide (A2pm->D-ala), one uncrosslinked tetrapaptide) (middle of chain) -> N-Acetyl-D-glucosamine(anhydrous)N-Acetylmuramyl-tetrapeptide + Two disacharide linked murein units, tetrapeptide corsslinked tetrapeptide (A2pm->D-ala) (middle of chain) | periplasm | - | - | -
GlcNAc-anhMurNAc tetrapeptide transport in via proton symport (periplasm) | N-Acetyl-D-glucosamine(anhydrous)N-Acetylmuramyl-tetrapeptide [periplasm] + H+ [periplasm] -> N-Acetyl-D-glucosamine(anhydrous)N-Acetylmuramyl-tetrapeptide [cytosol] + H+ [cytosol] | several | - | - | -
N-Acetyl-D-glucosamine(anhydrous)N-Acetylmuramyl-tetrapeptide amidase | N-Acetyl-D-glucosamine(anhydrous)N-Acetylmuramyl-tetrapeptide + H2O -> L-alanine-D-glutamate-meso-2,6-diaminoheptanedioate-D-alanine + N-Acetyl-D-glucosamine(anhydrous)N-Acetylmuramic acid | cytosol | - | WP_026123757.1 | -
Tetrapeptide L,D-carboxypeptidase | L-alanine-D-glutamate-meso-2,6-diaminoheptanedioate-D-alanine + H2O -> L-alanine-D-glutamate-meso-2,6-diaminoheptanedioate + D-Alanine | cytosol | - | WP_017622395.1 | -
UDP-N-acetylmuramate:L-alanyl-gamma-D-glutamyl-meso-diaminopimelate ligase | L-alanine-D-glutamate-meso-2,6-diaminoheptanedioate + ATP + UDP-N-acetylmuramate -> ADP + H+ + Phosphate + UDP-N-acetylmuramoyl-L-alanyl-D-gamma-glutamyl-meso-2,6-diaminopimelate | cytosol | - | - | -
N-Acetyl-D-glucosamine(anhydrous)N-Acetylmuramyl beta -1,4-N-acetylglucosaminidase | N-Acetyl-D-glucosamine(anhydrous)N-Acetylmuramic acid + H2O -> N-Acetyl-D-glucosamine + 1,6-anhydrous-N-Acetylmuramate | cytosol | - | WP_017627219.1 | -
N-acetylglucosamine kinase | N-Acetyl-D-glucosamine + ATP -> N-Acetyl-D-glucosamine 6-phosphate + ADP + H+ | cytosol | 2.7.1.59 | - | -
1,6-anhydrous-N-Acetylmuramate kinase | 1,6-anhydrous-N-Acetylmuramate + ATP + H2O -> N-acetylmuramate 6-phosphate + ADP + H+ | cytosol | - | WP_017626917.1 | -
N-Acetyl-D-glucosamine(anhydrous)N-Acetylmuramyl-tetrapeptide L,D-carboxypeptidase | N-Acetyl-D-glucosamine(anhydrous)N-Acetylmuramyl-tetrapeptide + H2O -> D-Alanine + N-Acetyl-D-glucosamine(anhydrous)N-Acetylmuramyl-tripeptide | cytosol | - | WP_017622395.1 | -
N-Acetyl-D-glucosamine(anhydrous)N-Acetylmuramyl-tripeptide amidase | N-Acetyl-D-glucosamine(anhydrous)N-Acetylmuramyl-tripeptide + H2O -> L-alanine-D-glutamate-meso-2,6-diaminoheptanedioate + N-Acetyl-D-glucosamine(anhydrous)N-Acetylmuramic acid | cytosol | - | WP_026123757.1 | -
N-Acetyl-D-glucosamine(anhydrous)N-Acetylmuramyl-tripeptide beta -1,4-N-acetylglucosaminidase | N-Acetyl-D-glucosamine(anhydrous)N-Acetylmuramyl-tripeptide + H2O -> N-Acetyl-D-glucosamine + 1,6-anhydrous-N-Acetylmuramyl-tripeptide | cytosol | - | WP_017627219.1 | -
Anhydrous-N-Acetylmuramyl-tripeptide amidase | 1,6-anhydrous-N-Acetylmuramyl-tripeptide + H2O -> L-alanine-D-glutamate-meso-2,6-diaminoheptanedioate + 1,6-anhydrous-N-Acetylmuramate | cytosol | - | WP_026123757.1 | -
N-Acetyl-D-glucosamine(anhydrous)N-Acetylmuramyl-tetrapeptide beta -1,4-N-acetylglucosaminidase | N-Acetyl-D-glucosamine(anhydrous)N-Acetylmuramyl-tetrapeptide + H2O -> N-Acetyl-D-glucosamine + 1,6-anhydrous-N-Acetylmuramyl-tetrapeptide | cytosol | - | WP_017627219.1 | -
Anhydrous-N-Acetylmuramyl-tetrapeptide amidase | 1,6-anhydrous-N-Acetylmuramyl-tetrapeptide + H2O -> L-alanine-D-glutamate-meso-2,6-diaminoheptanedioate-D-alanine + 1,6-anhydrous-N-Acetylmuramate | cytosol | - | WP_026123757.1 | -
Anhydrous-N-Acetylmuramyl-tetrapeptide L,D-carboxypeptidase | 1,6-anhydrous-N-Acetylmuramyl-tetrapeptide + H2O -> D-Alanine + 1,6-anhydrous-N-Acetylmuramyl-tripeptide | cytosol | - | WP_017622395.1 | -
Murein D,D-endopeptidase (murein4px4p) (periplasm) | H2O + Two disacharide linked murein units, tetrapeptide corsslinked tetrapeptide (A2pm->D-ala) (middle of chain) -> Two linked disacharide tetrapeptide murein units (uncrosslinked, middle of chain) | periplasm | - | WP_017627127.1 or WP_051061582.1 | -
Murein lytic transglycosylase (murein4p4p) (periplasm) | Two linked disacharide tetrapeptide murein units (uncrosslinked, middle of chain) -> 2 N-Acetyl-D-glucosamine(anhydrous)N-Acetylmuramyl-tetrapeptide | periplasm | - | - | -
Murein L,D-endopeptidase (murein5px3p) (periplasm) | H2O + Two disacharide linked murein units, pentapeptide corsslinked tripeptide (A2pm->A2pm) (middle of chain) -> Two linked disacharide pentapeptide and tripeptide murein units (uncrosslinked, middle of chain) | periplasm | - | WP_017625696.1 or WP_017627000.1 or WP_017627001.1 | -
Murein lytic transglycosylase (murein4p3p) (periplasm) | Two linked disacharide tetrapeptide and tripeptide murein units (uncrosslinked, middle of chain) -> N-Acetyl-D-glucosamine(anhydrous)N-Acetylmuramyl-tripeptide + N-Acetyl-D-glucosamine(anhydrous)N-Acetylmuramyl-tetrapeptide | periplasm | - | - | -
N-Acetyl-D-glucosamine(anhydrous)N-Acetylmuramyl-tripeptide amidase (periplasm) | N-Acetyl-D-glucosamine(anhydrous)N-Acetylmuramyl-tripeptide + H2O -> L-alanine-D-glutamate-meso-2,6-diaminoheptanedioate + N-Acetyl-D-glucosamine(anhydrous)N-Acetylmuramic acid | periplasm | - | WP_026123757.1 | -
Tripeptide (LalaDgluMdap) transport via ABC system (periplasm) | ATP [cytosol] + H2O [cytosol] + L-alanine-D-glutamate-meso-2,6-diaminoheptanedioate [periplasm] -> L-alanine-D-glutamate-meso-2,6-diaminoheptanedioate [cytosol] + ADP [cytosol] + H+ [cytosol] + Phosphate [cytosol] | several | - | - | -
GlcNAc-anhMurNAc transport in via proton symport (periplasm) | N-Acetyl-D-glucosamine(anhydrous)N-Acetylmuramic acid [periplasm] + H+ [periplasm] -> N-Acetyl-D-glucosamine(anhydrous)N-Acetylmuramic acid [cytosol] + H+ [cytosol] | several | - | - | -

Subsystem: Murein Recycling